Ribosome 30S subunit in Candidatus Rhabdochlamydia porcellionis 15C

Genome GCF_015356815.2 (Chlamydiota); 20 of 21 orthologous groups present.

- RpsA, Ribosomal protein S1 (COG0539): RHAB15C_RS04880 (WP_194844854.1, 611 aa)
- RpsB, Ribosomal protein S2 (COG0052): RHAB15C_RS06495 (WP_246587550.1, 256 aa)
- RpsC, Ribosomal protein S3 (COG0092): RHAB15C_RS00955 (WP_194845558.1, 217 aa)
- RpsD, Ribosomal protein S4 or related protein (COG0522): RHAB15C_RS05540 (WP_194844743.1, 214 aa)
- RpsE, Ribosomal protein S5 (COG0098): RHAB15C_RS01005 (WP_194845548.1, 165 aa)
- RpsG, Ribosomal protein S7 (COG0049): RHAB15C_RS06070 (WP_194845226.1, 157 aa)
- RpsH, Ribosomal protein S8 (COG0096): RHAB15C_RS00990 (WP_194845551.1, 130 aa)
- RpsI, Ribosomal protein S9 (COG0103): RHAB15C_RS04540 (WP_194845318.1, 130 aa)
- RpsJ, Ribosomal protein S10 (COG0051): RHAB15C_RS06080 (WP_194845224.1, 116 aa)
- RpsK, Ribosomal protein S11 (COG0100): RHAB15C_RS01025 (WP_194845613.1, 132 aa)
- RpsL, Ribosomal protein S12 (COG0048): RHAB15C_RS06065 (WP_138106740.1, 123 aa)
- RpsM, Ribosomal protein S13 (COG0099): RHAB15C_RS01020 (WP_194845545.1, 122 aa)
- RpsN, Ribosomal protein S14 (COG0199): RHAB15C_RS05190 (WP_194844797.1, 101 aa)
- RpsO, Ribosomal protein S15P/S13E (COG0184): RHAB15C_RS04485 (WP_194845329.1, 91 aa)
- RpsP, Ribosomal protein S16 (COG0228): RHAB15C_RS04450 (WP_194845336.1, 110 aa)
- RpsQ, Ribosomal protein S17 (COG0186): RHAB15C_RS00970 (WP_194845555.1, 87 aa)
- RpsR, Ribosomal protein S18 (COG0238): RHAB15C_RS07270 (WP_246587631.1, 85 aa)
- RpsS, Ribosomal protein S19 (COG0185): RHAB15C_RS00945 (WP_194845560.1, 100 aa)
- RpsT, Ribosomal protein S20 (COG0268): RHAB15C_RS00180 (WP_194845870.1, 96 aa)
- RpsU, Ribosomal protein S21 (COG0828): RHAB15C_RS01120 (WP_138107149.1, 64 aa)
Not found in this genome: RpsF (COG0360)
